Organism: Ancylostoma ceylanicum. Proteins placed by automatic annotation (unreviewed entries).

Sub-pathway: D-ribose 5-phosphate from beta-D-ribopyranose
Step 2 of 2: ribokinase (EC 2.7.1.15). Genes: Acey_s0082.g1608 (Y032_0082g1608, A0A016TRV0), Acey_s0082.g1605 (Y032_0082g1605, A0A016TRV9), ANCCEY_07015 (A0A0D6LPB9)
  D-ribose + ATP = D-ribose 5-phosphate + ADP + H(+) [RHEA:13697]

Pathway: D-ribose degradation (carbohydrate metabolism) in Ancylostoma ceylanicum.
